One subsystem of EMBL GEMs Roseovarius pacificus DSM 29589, a genome-scale metabolic model of Roseovarius pacificus DSM 29589: 3 reactions and 3 genes.
The model file names no subsystems; reactions are grouped by the subsystem or pathway that their identifiers have in BiGG, VMH, KEGG or MetaCyc, so a group may be only a fragment of its pathway.

1. Dihydropyrimidinase (5,6-dihydrouracil), EC 3.5.2.2
   5,6-dihydrouracil + H2O → H+ + N-Carbamoyl-beta-alanine  (cytosol)
   Genes: WP_073034995.1

2. B-ureidopropionase, EC 3.5.1.6
   2 H+ + H2O + N-Carbamoyl-beta-alanine → Beta-Alanine + CO2 + Ammonium  (cytosol)
   Genes: WP_073038250.1

3. Dihydrouracil dehydrogenase (NADP), EC 1.3.1.2
   5,6-dihydrouracil + NADP+ ⇌ H+ + NADPH + Uracil  (cytosol)
   Genes: WP_073034093.1

Genes: WP_073034995.1, WP_073034093.1, WP_073038250.1

Subsystem: Pyrimidine catabolism